EMBL GEMs Bacillus acidicola FJAT 2406: Exchange and demand reactions
Organism: Bacillus acidicola FJAT 2406
194 reactions.

Boundary reactions, extracellular space, both ways: D-Glucose; H2O; 2',3'-Cyclic AMP; 2',3'-Cyclic CMP; 2',3'-Cyclic GMP; 2',3'-Cyclic UMP; 2-Dehydro-D-gluconate; H+; 2 Hydroxymethyl phenol; 2-Phosphoglycolate; 3,4-Dihydroxybenzoate; L-Leucine; 3'-AMP; 3'-cmp; 3'-GMP; 3 Hydroxyphenylacetic acid; 3-Methylbutanoic acid; 3'-UMP; 4-Hydroxybenzaldehyde; 4-Hydroxybenzoate; L-Alanine; Chloride; Dextrin; L-Arabinose; L Arabinitol; 4-Aminobutanoate; Acetaldehyde; Acetate; Choline; Phosphate; Riboflavin; R Acetoin; Adenosine; Inosine; Ammonium; 2-Oxoglutarate; L-Malate; D-Alanyl-D-alanine; L-Cysteine; D-Alanine; L-Glutamine; Glycine; L-Serine; L-Arginine; Allantoin; Cys-Gly; Maltose; Maltotriose; D Arabinose; Fe3+; Arbutin; L-Lysine; Ornithine; L-Aspartate; L-Phenylalanine; Potassium; L-Proline; Beta-Alanine; Cellobiose; Methanol; Butanesulfonate; Butyrate (n-C4:0); Benzaldehyde; Benzoate; Calcium; 1,5-Diaminopentane; Catechol; Choline sulfate; Magnesium; Mn2+; Co2+; Zinc; Succinate; Formate; Oxalate; CO2; L-Carnitine; Cytosine; Cu2+; Cu+; O2; L-Glutamate; Cytidine; Deoxyadenosine; Decanoate (n-C10:0); Deoxycytidine; 2-Dehydro-3-deoxy-D-gluconate; Deoxyribose; D-Serine; D-Galacturonate; Octadecanoate (n-C18:0); Octadecenoate (n-C18:1); Ethanolamine; Ethanesulfonate; Ethanol; H2; Fe2+; D-Fructose; Fumarate; D-Galactose; Reduced glutathione; D Gluconate; D-Glucuronate; Beta-1,3/1,4-glucan (Barley, n=6, Glc beta1->3,4 Glc); Beta-1,3/1,4-glucan (Barley, n=4, Glc beta1->3,4 Glc); Glycerol 3-phosphate; D-Glyceraldehyde; Glycine betaine; Glycerol; Guanosine; Oxidized glutathione; Hydrogen peroxide; Guanine; Hydrogen sulfide; Protoheme; Hexanesulfonate; L-Histidine; 4-Hydroxyphenylacetate; Hydroquinone; Hypoxanthine; Taurine; L-Isoleucine; Myo-Inositol; Isethionate; Lactose; L-alanine-L-glutamate; Laminaribiose; Maltoheptaose; Mannotetraose; Two linked disacharide pentapeptide murein units (uncrosslinked, middle of chain); Two disacharide linked murein units, pentapeptide crosslinked tetrapeptide (A2pm->D-ala) (middle of chain); Two disacharide linked murein units, pentapeptide corsslinked tripeptide (A2pm->A2pm) (middle of chain); Three linked disacharide pentapeptide murein units (uncrosslinked, middle of chain); Three disacharide linked murein units (pentapeptide crosslinked tetrapeptide (A2pm->D-ala) tetrapeptide corsslinked tetrapeptide (A2pm->D-ala)) (middle of chain); Two disacharide linked murein units, tetrapeptide corsslinked tetrapeptide (A2pm->D-ala) (middle of chain); Three disacharide linked murein units (tetrapeptide crosslinked tetrapeptide (A2pm->D-ala) & tetrapeptide corsslinked tetrapeptide (A2pm->D-ala)) (middle of chain); Two linked disacharide pentapeptide and tetrapeptide murein units (uncrosslinked, middle of chain); Two linked disacharide tetrapeptide murein units (uncrosslinked, middle of chain); Two linked disacharide tetrapeptide and tripeptide murein units (uncrosslinked, middle of chain); Two linked disacharide pentapeptide and tripeptide murein units (uncrosslinked, middle of chain); L-Methionine; S-Methyl-L-methionine; D-Mannitol; Molybdate; Undecaprenyl-diphospho-N-acetylmuramoyl-(N-acetylglucosamine)-L-ala-D-glu-meso-2,6-diaminopimeloyl-D-ala-D-ala; Undecaprenyl diphosphate; Methanesulfonate; Nitrite; Nitrate; Nitric oxide.

Boundary reactions, extracellular space, both ways: Uridine; Oxaloacetate; Octanoate (n-C8:0); L Ornithine; Orotate; Phenylacetic acid; Phthiocerol dimycocerosate A (Mtb); Propionate (n-C3:0); Phenylpropanoate; L-Prolinylglycine; Putrescine; Pullulan (n=1200 repeat units, alpha-1,4 and alph-1,6 bounds); Pyruvate; Sulfate; Urate; L-Tryptophan; L-Tyrosine; L-Valine; Raffinose; Spermidine; Urea; D-Ribose; Salicin; D-Sorbitol; Sulfite; Sulfur; Sucrose; Sulfoacetate; Thiamin; Thymidine; Toluene; Trehalose; Thiosulfate; Undecaprenyl phosphate; Uracil; Xanthine; Xanthosine; Xylan (4 backbone units, 1 glcur side chain); Xylotriose; D-Xylose; Xylobiose.

Boundary reactions, cytosol, leaves the system: 4-Hydroxy-benzyl alcohol; Bis-molybdopterin guanine dinucleotide; 4-hydroxy-5-methyl-3(2H)-furanone.